KDO(2)-lipid A biosynthesis in Acetobacter pomorum

Class: Glycolipid biosynthesis. Proteins placed by automatic annotation (unreviewed entries).

Other members. Genes: acpP (CSR02_11740, A0A2G4RAU6)
